Sinorhizobium phage phiM19
==========================

Carbohydrate-active enzymes of this genome, by CAZy family (locus or protein name [GenBank protein]).
Taxonomy ID: 1647404
Lineage: Viruses; Duplodnaviria; Heunggongvirae; Uroviricota; Caudoviricetes; Caudoviricetes incertae sedis; Emdodecavirus; unclassified Emdodecavirus
Glycoside Hydrolases (GH) in 2 proteins; GlycosylTransferases (GT) in 1 proteins

GH16
  phiM19_122 [AKF13028.1]
GH19
  phiM19_310 [AKF13216.1]
GT4
  phiM19_184 [AKF13090.1]